Histidine metabolism in Secundilactobacillus silagincola
Subsystem of Lactobacillus silagincola strain IWT5 (Tjmoutinho/Lactobacillus), a genome-scale metabolic model of Secundilactobacillus silagincola. It holds 14 reactions and 14 genes.
The model file names no subsystems; reactions are grouped by the subsystem or pathway that their identifiers have in BiGG, VMH, KEGG or MetaCyc, so a group may be only a fragment of its pathway.

reaction | equation | compartment | EC | gene rule | PMID
5-Amino-2-oxopentanoate:2-oxoglutarate aminotransferase | 2-Oxoglutarate + L-histidinol-phosphate ⇌ L-Glutamate + imidazole acetol-phosphate | cytosol | 2.6.1.9 | 1714681_._3_._peg_._457 | -
N-Formimino-L-glutamate formiminohydrolase | L-Glutamate + Formamide → H2O + N-Formimino-L-glutamate | cytosol | 3.5.3.8 | 1714681_._3_._peg_._2220 | -
5-Formiminotetrahydrofolate:L-glutamate N-formiminotransferase | L-Glutamate + 5-Formiminotetrahydrofolate ⇌ Tetrahydrofolate + N-Formimino-L-glutamate | cytosol | 2.1.2.5 | 1714681_._3_._peg_._968 | -
1-(5-phospho-D-ribosyl)-ATP:diphosphate phospho-alpha-D-ribosyl-transferase | ATP + PRPP → PPi + H+ + Phosphoribosyl-ATP | cytosol | 2.4.2.17 | 1714681_._3_._peg_._448 | -
Phosphoribosyl-ATP pyrophosphohydrolase | H2O + Phosphoribosyl-ATP → PPi + 2 H+ + Phosphoribosyl-AMP | cytosol | 3.6.1.31 | 1714681_._3_._peg_._456 | -
1-(5-phospho-D-ribosyl)-AMP 1,6-hydrolase | H2O + Phosphoribosyl-AMP ⇌ phosphoribosylformiminoaicar-phosphate | cytosol | 3.5.4.19 | 1714681_._3_._peg_._456 | -
N-(5'-Phospho-D-ribosylformimino)-5-amino-1- (5''-phospho-D-ribosyl)-4-imidazolecarboxamide ketol-isomerase | H+ + phosphoribosylformiminoaicar-phosphate ⇌ phosphoribulosylformimino-AICAR-phosphate | cytosol | 5.3.1.16 | 1714681_._3_._peg_._453 | -
Imidazole-glycerol-3-phosphate synthase | L-Glutamine + phosphoribulosylformimino-AICAR-phosphate → L-Glutamate + 2 H+ + D-erythro-imidazol-glycerol-phosphate + AICAR | cytosol | 2.4.2.-, 4.1.3.-, 4.3.2.10 | 1714681_._3_._peg_._454 | -
D-erythro-1-(Imidazol-4-yl)glycerol 3-phosphate hydro-lyase | D-erythro-imidazol-glycerol-phosphate → H2O + imidazole acetol-phosphate | cytosol | 4.2.1.19 | 1714681_._3_._peg_._451 or 1714681_._3_._peg_._93 | -
L-Histidinol-phosphate phosphohydrolase | H2O + L-histidinol-phosphate → Phosphate + L-Histidinol | cytosol | 3.1.3.15 | 1714681_._3_._peg_._447 | -
L-Histidinol:NAD+ oxidoreductase | NAD + L-Histidinol ⇌ NADH + H+ + L-Histidinal | cytosol | 1.1.1.23 | 1714681_._3_._peg_._450 or 1714681_._3_._peg_._450 | -
L-Histidinal:NAD+ oxidoreductase | H2O + NAD + L-Histidinal → NADH + 2 H+ + L-Histidine | cytosol | 1.1.1.23 | 1714681_._3_._peg_._450 or 1714681_._3_._peg_._450 | -
beta-Alanyl-N(pai)-methyl-L-histidine hydrolase | H2O + Anserine ⇌ beta-Alanine + 1-Methylhistidine | cytosol | 3.4.13.20, 3.4.13.5 | 1714681_._3_._peg_._1894 | -
N-Formyl-L-aspartate amidohydrolase | H2O + N-Formyl-L-aspartate ⇌ L-Aspartate + Formate | cytosol | 3.5.1.15, 3.5.1.8 | 1714681_._3_._peg_._2251 or 1714681_._3_._peg_._397 | -